Nicotinate and nicotinamide metabolism - Pseudomonas beijingensis
KEGG pathway pbej00760
Organism: Pseudomonas beijingensis (Prokaryotes > Bacteria > other Gammaproteobacteria > Pseudomonas)
Projected from a reference pathway through KEGG orthologs, so not all of it need apply to this organism.
Only part of this genome's gene assignments is listed here.
Class: Metabolism > Metabolism of cofactors and vitamins

NAD biosynthesis, aspartate => quinolinate => NAD (module M00115, partly present):
(1) L-Aspartate => Iminoaspartate. L-Aspartate + Oxygen <=> Iminoaspartate + Hydrogen peroxide (R00481, EC 1.4.3.16). Catalysed by L-aspartate oxidase: nadB (PSH84_11690).
(2) Iminoaspartate => Quinolinate. Quinolinate + 2 H2O + Orthophosphate <=> Iminoaspartate + Glycerone phosphate (R04292, EC 2.5.1.72). Catalysed by quinolinate synthase: nadA (PSH84_02635).
(3) Quinolinate => Nicotinate D-ribonucleotide. Nicotinate D-ribonucleotide + Diphosphate + CO2 <=> Quinolinate + 5-Phospho-alpha-D-ribose 1-diphosphate (R03348, EC 2.4.2.19). Catalysed by nicotinate-nucleotide pyrophosphorylase (carboxylating): nadC (PSH84_08830).
(4) Nicotinate D-ribonucleotide <=> Deamino-NAD+. Reaction R03005.
(5) Deamino-NAD+ => NAD+. ATP + Deamino-NAD+ + Ammonia <=> AMP + Diphosphate + NAD+ (R00189, EC 6.3.1.5). Catalysed by NAD+ synthase: nadE (PSH84_07580), nadE (PSH84_28585).

Further reactions:
  Nicotinate D-ribonucleotide <=> Nicotinate. Nicotinate D-ribonucleotide + Diphosphate + ADP + Orthophosphate <=> Nicotinate + 5-Phospho-alpha-D-ribose 1-diphosphate + ATP + H2O + H+ (R01724, EC 6.3.4.21). Catalysed by nicotinate phosphoribosyltransferase: pncB (PSH84_28590).
  Nicotinate D-ribonucleotide => Nicotinate D-ribonucleoside. Nicotinate D-ribonucleotide + H2O <=> Nicotinate D-ribonucleoside + Orthophosphate (R03346, EC 3.1.3.5). Catalysed by 5'/3'-nucleotidase: surE (PSH84_10370).
  Deamino-NAD+ => Nicotinate D-ribonucleotide. Deamino-NAD+ + H2O <=> AMP + Nicotinate D-ribonucleotide (R03004, EC 3.6.1.22, 3.6.1.9). Catalysed by NAD+ diphosphatase: nudC (PSH84_18315); nucleoside triphosphate diphosphatase: mazG (PSH84_03560).
  NAD+ => Nicotinamide D-ribonucleotide. NAD+ + H2O <=> AMP + Nicotinamide D-ribonucleotide (R00103, EC 3.6.1.22, 3.6.1.9). Catalysed by NAD+ diphosphatase: nudC; nucleoside triphosphate diphosphatase: mazG.
  NAD+ <=> NADP+. NADPH + NAD+ <=> NADP+ + NADH (R00112, EC 1.6.1.1). Catalysed by NAD(P) transhydrogenase: sthA (PSH84_14040).
  NAD+ <=> NADP+. NADPH + NAD+ + H+ <=> NADP+ + NADH + H+ (R13176, EC 7.1.1.1). Catalysed by proton-translocating NAD(P)+ transhydrogenase subunit beta: PSH84_00765.
  Nicotinamide D-ribonucleotide => Nicotinamide-beta-riboside. Nicotinamide D-ribonucleotide + H2O <=> Nicotinamide-beta-riboside + Orthophosphate (R02323, EC 3.1.3.5). Catalysed by 5'/3'-nucleotidase: surE.
